# Amino acid metabolism > biosynthesis > glutamate family > glutamate-derived amino acids > arginine > argininosuccinate lyase

Organism: Aquilegia oxysepala
Source: MapMan bin assignment (PLAZA 5.0)

Genes assigned to this bin (1):
- Aqoxy6G00868

Identifier: 4.1.1.1.2.4
Parent bin: Amino acid metabolism > biosynthesis > glutamate family > glutamate-derived amino acids > arginine
